Organism: Solanum melongena
Source: PlantRegMap
Method: promoter scan with the factor's binding motif, no further support

Genes with the motif in their promoter (454):
Sme2.5_00003.1_g00058.1, Sme2.5_00015.1_g00011.1, Sme2.5_00017.1_g00028.1, Sme2.5_00027.1_g00013.1, Sme2.5_00036.1_g00025.1, Sme2.5_00039.1_g00019.1, Sme2.5_00048.1_g00006.1, Sme2.5_00058.1_g00028.1, Sme2.5_00064.1_g00010.1, Sme2.5_00069.1_g00022.1, Sme2.5_00077.1_g00001.1, Sme2.5_00142.1_g00015.1, Sme2.5_00148.1_g00007.1, Sme2.5_00151.1_g00006.1, Sme2.5_00166.1_g00017.1, Sme2.5_00172.1_g00015.1, Sme2.5_00172.1_g00023.1, Sme2.5_00182.1_g00026.1, Sme2.5_00185.1_g00011.1, Sme2.5_00216.1_g00024.1, Sme2.5_00221.1_g00011.1, Sme2.5_00226.1_g00016.1, Sme2.5_00235.1_g00013.1, Sme2.5_00238.1_g00004.1, Sme2.5_00252.1_g00017.1,
Sme2.5_00253.1_g00011.1, Sme2.5_00258.1_g00010.1, Sme2.5_00264.1_g00021.1, Sme2.5_00269.1_g00003.1, Sme2.5_00277.1_g00011.1, Sme2.5_00280.1_g00003.1, Sme2.5_00283.1_g00005.1, Sme2.5_00332.1_g00016.1, Sme2.5_00345.1_g00013.1, Sme2.5_00355.1_g00001.1, Sme2.5_00369.1_g00014.1, Sme2.5_00371.1_g00007.1, Sme2.5_00384.1_g00011.1, Sme2.5_00389.1_g00005.1, Sme2.5_00398.1_g00011.1, Sme2.5_00404.1_g00014.1, Sme2.5_00405.1_g00015.1, Sme2.5_00426.1_g00005.1, Sme2.5_00429.1_g00005.1, Sme2.5_00429.1_g00023.1, Sme2.5_00456.1_g00001.1, Sme2.5_00474.1_g00003.1, Sme2.5_00508.1_g00011.1, Sme2.5_00513.1_g00008.1, Sme2.5_00518.1_g00005.1,
Sme2.5_00564.1_g00012.1, Sme2.5_00594.1_g00013.1, Sme2.5_00612.1_g00008.1, Sme2.5_00623.1_g00007.1, Sme2.5_00631.1_g00018.1, Sme2.5_00643.1_g00003.1, Sme2.5_00734.1_g00003.1, Sme2.5_00742.1_g00005.1, Sme2.5_00745.1_g00011.1, Sme2.5_00747.1_g00010.1, Sme2.5_00754.1_g00011.1, Sme2.5_00762.1_g00007.1, Sme2.5_00766.1_g00012.1, Sme2.5_00778.1_g00001.1, Sme2.5_00803.1_g00008.1, Sme2.5_00805.1_g00003.1, Sme2.5_00810.1_g00011.1, Sme2.5_00810.1_g00012.1, Sme2.5_00814.1_g00006.1, Sme2.5_00817.1_g00001.1, Sme2.5_00858.1_g00005.1, Sme2.5_00891.1_g00011.1, Sme2.5_00893.1_g00005.1, Sme2.5_00907.1_g00014.1, Sme2.5_00914.1_g00017.1,
Sme2.5_00915.1_g00008.1, Sme2.5_00921.1_g00005.1, Sme2.5_00921.1_g00006.1, Sme2.5_00924.1_g00006.1, Sme2.5_00938.1_g00005.1, Sme2.5_00949.1_g00024.1, Sme2.5_00957.1_g00003.1, Sme2.5_00981.1_g00010.1, Sme2.5_01011.1_g00009.1, Sme2.5_01022.1_g00005.1, Sme2.5_01078.1_g00009.1, Sme2.5_01087.1_g00001.1, Sme2.5_01116.1_g00009.1, Sme2.5_01125.1_g00007.1, Sme2.5_01129.1_g00001.1, Sme2.5_01137.1_g00011.1, Sme2.5_01151.1_g00005.1, Sme2.5_01170.1_g00003.1, Sme2.5_01172.1_g00001.1, Sme2.5_01223.1_g00003.1, Sme2.5_01223.1_g00004.1, Sme2.5_01228.1_g00004.1, Sme2.5_01228.1_g00005.1, Sme2.5_01229.1_g00007.1, Sme2.5_01251.1_g00003.1,
Sme2.5_01269.1_g00002.1, Sme2.5_01301.1_g00011.1, Sme2.5_01326.1_g00002.1, Sme2.5_01344.1_g00006.1, Sme2.5_01364.1_g00002.1, Sme2.5_01365.1_g00012.1, Sme2.5_01367.1_g00009.1, Sme2.5_01377.1_g00006.1, Sme2.5_01378.1_g00001.1, Sme2.5_01392.1_g00004.1, Sme2.5_01392.1_g00005.1, Sme2.5_01399.1_g00002.1, Sme2.5_01435.1_g00010.1, Sme2.5_01475.1_g00002.1, Sme2.5_01476.1_g00009.1, Sme2.5_01478.1_g00006.1, Sme2.5_01496.1_g00008.1, Sme2.5_01501.1_g00004.1, Sme2.5_01504.1_g00004.1, Sme2.5_01530.1_g00004.1, Sme2.5_01533.1_g00004.1, Sme2.5_01547.1_g00002.1, Sme2.5_01645.1_g00016.1, Sme2.5_01654.1_g00004.1, Sme2.5_01677.1_g00013.1,
Sme2.5_01693.1_g00007.1, Sme2.5_01739.1_g00002.1, Sme2.5_01796.1_g00005.1, Sme2.5_01834.1_g00004.1, Sme2.5_01840.1_g00007.1, Sme2.5_01872.1_g00007.1, Sme2.5_01888.1_g00001.1, Sme2.5_01893.1_g00002.1, Sme2.5_01897.1_g00004.1, Sme2.5_01921.1_g00006.1, Sme2.5_01937.1_g00003.1, Sme2.5_01971.1_g00016.1, Sme2.5_01995.1_g00006.1, Sme2.5_02008.1_g00005.1, Sme2.5_02026.1_g00007.1, Sme2.5_02029.1_g00004.1, Sme2.5_02066.1_g00007.1, Sme2.5_02126.1_g00005.1, Sme2.5_02143.1_g00005.1, Sme2.5_02151.1_g00015.1, Sme2.5_02156.1_g00005.1, Sme2.5_02158.1_g00004.1, Sme2.5_02163.1_g00002.1, Sme2.5_02168.1_g00001.1, Sme2.5_02170.1_g00001.1,
Sme2.5_02185.1_g00005.1, Sme2.5_02192.1_g00011.1, Sme2.5_02301.1_g00003.1, Sme2.5_02328.1_g00003.1, Sme2.5_02394.1_g00001.1, Sme2.5_02395.1_g00006.1, Sme2.5_02439.1_g00001.1, Sme2.5_02445.1_g00012.1, Sme2.5_02500.1_g00011.1, Sme2.5_02556.1_g00002.1, Sme2.5_02564.1_g00007.1, Sme2.5_02607.1_g00004.1, Sme2.5_02633.1_g00010.1, Sme2.5_02633.1_g00011.1, Sme2.5_02635.1_g00005.1, Sme2.5_02648.1_g00006.1, Sme2.5_02662.1_g00007.1, Sme2.5_02666.1_g00003.1, Sme2.5_02676.1_g00009.1, Sme2.5_02707.1_g00007.1, Sme2.5_02733.1_g00014.1, Sme2.5_02756.1_g00008.1, Sme2.5_02781.1_g00009.1, Sme2.5_02806.1_g00001.1, Sme2.5_02836.1_g00008.1,
Sme2.5_02875.1_g00001.1, Sme2.5_02887.1_g00001.1, Sme2.5_02918.1_g00003.1, Sme2.5_02988.1_g00002.1, Sme2.5_02988.1_g00003.1, Sme2.5_02992.1_g00004.1, Sme2.5_03002.1_g00002.1, Sme2.5_03018.1_g00005.1, Sme2.5_03027.1_g00007.1, Sme2.5_03041.1_g00001.1, Sme2.5_03057.1_g00005.1, Sme2.5_03060.1_g00003.1, Sme2.5_03086.1_g00003.1, Sme2.5_03110.1_g00013.1, Sme2.5_03122.1_g00001.1, Sme2.5_03154.1_g00002.1, Sme2.5_03156.1_g00002.1, Sme2.5_03168.1_g00007.1, Sme2.5_03247.1_g00005.1, Sme2.5_03266.1_g00009.1, Sme2.5_03267.1_g00003.1, Sme2.5_03286.1_g00007.1, Sme2.5_03299.1_g00004.1, Sme2.5_03300.1_g00004.1, Sme2.5_03307.1_g00004.1,
Sme2.5_03321.1_g00004.1, Sme2.5_03321.1_g00005.1, Sme2.5_03321.1_g00013.1, Sme2.5_03344.1_g00003.1, Sme2.5_03386.1_g00003.1, Sme2.5_03470.1_g00005.1, Sme2.5_03478.1_g00001.1, Sme2.5_03482.1_g00001.1, Sme2.5_03513.1_g00003.1, Sme2.5_03552.1_g00002.1, Sme2.5_03580.1_g00004.1, Sme2.5_03724.1_g00002.1, Sme2.5_03812.1_g00001.1, Sme2.5_03821.1_g00003.1, Sme2.5_03868.1_g00002.1, Sme2.5_03877.1_g00002.1, Sme2.5_03879.1_g00011.1, Sme2.5_03907.1_g00002.1, Sme2.5_03940.1_g00011.1, Sme2.5_03943.1_g00004.1, Sme2.5_03949.1_g00003.1, Sme2.5_04092.1_g00002.1, Sme2.5_04102.1_g00019.1, Sme2.5_04104.1_g00005.1, Sme2.5_04151.1_g00005.1,
Sme2.5_04221.1_g00011.1, Sme2.5_04289.1_g00002.1, Sme2.5_04434.1_g00001.1, Sme2.5_04444.1_g00003.1, Sme2.5_04508.1_g00004.1, Sme2.5_04528.1_g00005.1, Sme2.5_04549.1_g00001.1, Sme2.5_04607.1_g00001.1, Sme2.5_04614.1_g00002.1, Sme2.5_04646.1_g00001.1, Sme2.5_04707.1_g00003.1, Sme2.5_04742.1_g00004.1, Sme2.5_04742.1_g00005.1, Sme2.5_04753.1_g00001.1, Sme2.5_04769.1_g00004.1, Sme2.5_04796.1_g00003.1, Sme2.5_04884.1_g00001.1, Sme2.5_04998.1_g00003.1, Sme2.5_05013.1_g00002.1, Sme2.5_05065.1_g00001.1, Sme2.5_05074.1_g00001.1, Sme2.5_05088.1_g00004.1, Sme2.5_05158.1_g00001.1, Sme2.5_05172.1_g00005.1, Sme2.5_05234.1_g00001.1,
Sme2.5_05309.1_g00001.1, Sme2.5_05374.1_g00002.1, Sme2.5_05492.1_g00004.1, Sme2.5_05530.1_g00003.1, Sme2.5_05597.1_g00002.1, Sme2.5_05632.1_g00001.1, Sme2.5_05705.1_g00001.1, Sme2.5_05774.1_g00001.1, Sme2.5_05830.1_g00003.1, Sme2.5_05859.1_g00006.1, Sme2.5_05986.1_g00002.1, Sme2.5_06012.1_g00004.1, Sme2.5_06015.1_g00005.1, Sme2.5_06075.1_g00006.1, Sme2.5_06162.1_g00001.1, Sme2.5_06244.1_g00003.1, Sme2.5_06244.1_g00004.1, Sme2.5_06499.1_g00003.1, Sme2.5_06561.1_g00002.1, Sme2.5_06567.1_g00005.1, Sme2.5_06609.1_g00004.1, Sme2.5_06614.1_g00003.1, Sme2.5_06638.1_g00003.1, Sme2.5_06664.1_g00003.1, Sme2.5_06677.1_g00005.1,
Sme2.5_06707.1_g00001.1, Sme2.5_06735.1_g00004.1, Sme2.5_06798.1_g00002.1, Sme2.5_06823.1_g00006.1, Sme2.5_06852.1_g00004.1, Sme2.5_06981.1_g00002.1, Sme2.5_07014.1_g00004.1, Sme2.5_07078.1_g00002.1, Sme2.5_07096.1_g00002.1, Sme2.5_07104.1_g00001.1, Sme2.5_07104.1_g00002.1, Sme2.5_07247.1_g00002.1, Sme2.5_07267.1_g00004.1, Sme2.5_07302.1_g00001.1, Sme2.5_07302.1_g00002.1, Sme2.5_07315.1_g00002.1, Sme2.5_07350.1_g00002.1, Sme2.5_07478.1_g00002.1, Sme2.5_07500.1_g00001.1, Sme2.5_07614.1_g00010.1, Sme2.5_07723.1_g00002.1, Sme2.5_07800.1_g00002.1, Sme2.5_07809.1_g00001.1, Sme2.5_07939.1_g00003.1, Sme2.5_07952.1_g00001.1,
Sme2.5_07974.1_g00004.1, Sme2.5_07986.1_g00001.1, Sme2.5_08027.1_g00002.1, Sme2.5_08052.1_g00002.1, Sme2.5_08121.1_g00001.1, Sme2.5_08196.1_g00002.1, Sme2.5_08325.1_g00001.1, Sme2.5_08358.1_g00004.1, Sme2.5_08495.1_g00006.1, Sme2.5_08587.1_g00002.1, Sme2.5_08649.1_g00001.1, Sme2.5_08662.1_g00002.1, Sme2.5_08680.1_g00004.1, Sme2.5_08680.1_g00005.1, Sme2.5_08699.1_g00003.1, Sme2.5_08713.1_g00002.1, Sme2.5_08816.1_g00003.1, Sme2.5_08885.1_g00001.1, Sme2.5_08969.1_g00002.1, Sme2.5_09203.1_g00001.1, Sme2.5_09215.1_g00001.1, Sme2.5_09353.1_g00001.1, Sme2.5_09398.1_g00003.1, Sme2.5_09434.1_g00001.1, Sme2.5_09466.1_g00001.1,
Sme2.5_09475.1_g00004.1, Sme2.5_09533.1_g00002.1, Sme2.5_09567.1_g00001.1, Sme2.5_09764.1_g00002.1, Sme2.5_09857.1_g00002.1, Sme2.5_09858.1_g00002.1, Sme2.5_10011.1_g00001.1, Sme2.5_10065.1_g00001.1, Sme2.5_10087.1_g00005.1, Sme2.5_10127.1_g00002.1, Sme2.5_10202.1_g00001.1, Sme2.5_10256.1_g00002.1, Sme2.5_10271.1_g00002.1, Sme2.5_10274.1_g00002.1, Sme2.5_10302.1_g00001.1, Sme2.5_10337.1_g00002.1, Sme2.5_10394.1_g00002.1, Sme2.5_10496.1_g00002.1, Sme2.5_10627.1_g00001.1, Sme2.5_10711.1_g00001.1, Sme2.5_10749.1_g00002.1, Sme2.5_10796.1_g00001.1, Sme2.5_10819.1_g00001.1, Sme2.5_10850.1_g00001.1, Sme2.5_10885.1_g00002.1,
Sme2.5_10933.1_g00004.1, Sme2.5_11025.1_g00001.1, Sme2.5_11030.1_g00001.1, Sme2.5_11125.1_g00002.1, Sme2.5_11278.1_g00002.1, Sme2.5_11518.1_g00001.1, Sme2.5_11534.1_g00001.1, Sme2.5_11570.1_g00002.1, Sme2.5_11691.1_g00001.1, Sme2.5_11696.1_g00001.1, Sme2.5_11797.1_g00001.1, Sme2.5_11817.1_g00002.1, Sme2.5_11820.1_g00002.1, Sme2.5_11862.1_g00002.1, Sme2.5_12014.1_g00003.1, Sme2.5_12063.1_g00001.1, Sme2.5_12127.1_g00002.1, Sme2.5_12140.1_g00002.1, Sme2.5_12197.1_g00002.1, Sme2.5_12252.1_g00001.1, Sme2.5_12327.1_g00002.1, Sme2.5_12343.1_g00001.1, Sme2.5_12345.1_g00002.1, Sme2.5_12377.1_g00001.1, Sme2.5_12391.1_g00003.1,
Sme2.5_12478.1_g00001.1, Sme2.5_12480.1_g00003.1, Sme2.5_12486.1_g00002.1, Sme2.5_12579.1_g00001.1, Sme2.5_12653.1_g00001.1, Sme2.5_12752.1_g00003.1, Sme2.5_12837.1_g00002.1, Sme2.5_12959.1_g00002.1, Sme2.5_12986.1_g00003.1, Sme2.5_13031.1_g00001.1, Sme2.5_13108.1_g00002.1, Sme2.5_13125.1_g00003.1, Sme2.5_13180.1_g00003.1, Sme2.5_13250.1_g00001.1, Sme2.5_13532.1_g00002.1, Sme2.5_13583.1_g00002.1, Sme2.5_13703.1_g00002.1, Sme2.5_13722.1_g00001.1, Sme2.5_13836.1_g00001.1, Sme2.5_13842.1_g00003.1, Sme2.5_13848.1_g00001.1, Sme2.5_14240.1_g00002.1, Sme2.5_14329.1_g00001.1, Sme2.5_14746.1_g00001.1, Sme2.5_14959.1_g00001.1,
Sme2.5_15259.1_g00003.1, Sme2.5_15331.1_g00001.1, Sme2.5_15375.1_g00002.1, Sme2.5_15642.1_g00001.1, Sme2.5_15673.1_g00004.1, Sme2.5_15823.1_g00002.1, Sme2.5_16160.1_g00001.1, Sme2.5_16465.1_g00001.1, Sme2.5_16474.1_g00001.1, Sme2.5_16509.1_g00001.1, Sme2.5_16721.1_g00001.1, Sme2.5_16765.1_g00001.1, Sme2.5_17039.1_g00001.1, Sme2.5_17120.1_g00002.1, Sme2.5_17261.1_g00001.1, Sme2.5_17297.1_g00001.1, Sme2.5_17320.1_g00001.1, Sme2.5_17486.1_g00002.1, Sme2.5_17538.1_g00001.1, Sme2.5_18009.1_g00001.1, Sme2.5_18185.1_g00001.1, Sme2.5_18261.1_g00001.1, Sme2.5_18396.1_g00002.1, Sme2.5_18568.1_g00001.1, Sme2.5_18659.1_g00003.1,
Sme2.5_18821.1_g00001.1, Sme2.5_18945.1_g00001.1, Sme2.5_19068.1_g00001.1, Sme2.5_19348.1_g00001.1, Sme2.5_19440.1_g00001.1, Sme2.5_19472.1_g00003.1, Sme2.5_19784.1_g00001.1, Sme2.5_20592.1_g00001.1, Sme2.5_20639.1_g00001.1, Sme2.5_21388.1_g00001.1, Sme2.5_21504.1_g00001.1, Sme2.5_21578.1_g00001.1, Sme2.5_21805.1_g00001.1, Sme2.5_21969.1_g00001.1, Sme2.5_22153.1_g00001.1, Sme2.5_23458.1_g00001.1, Sme2.5_23458.1_g00002.1, Sme2.5_23953.1_g00001.1, Sme2.5_24285.1_g00001.1, Sme2.5_24708.1_g00001.1, Sme2.5_24729.1_g00001.1, Sme2.5_24862.1_g00001.1, Sme2.5_26216.1_g00001.1, Sme2.5_26660.1_g00001.1, Sme2.5_26929.1_g00001.1,
Sme2.5_29362.1_g00001.1, Sme2.5_29770.1_g00001.1, Sme2.5_29968.1_g00001.1, Sme2.5_31098.1_g00001.1

Regulon: Sme2.5_02145.1_g00004.1 targets
